Carbohydrate-active enzymes of one genome, by CAZy family (locus or protein name [GenBank protein]).
Glycoside Hydrolases (GH) in 49 proteins; GlycosylTransferases (GT) in 27 proteins; Polysaccharide Lyases (PL) in 2 proteins; Carbohydrate Esterases (CE) in 4 proteins; Auxiliary Activitys (AA) in 2 proteins; Carbohydrate-Binding Modules (CBM) in 6 proteins

GH1 (7): NCTC8745_00269 (Bgla4) [VEE94012.1]; NCTC8745_00249 (Bglh_1) [VEE93971.1]; NCTC8745_02004 (Bglh_2) [VEE97321.1]; NCTC8745_00250 (BglA) [VEE93973.1]; NCTC8745_01033 (Bglc_1) [VEE95513.1]; NCTC8745_00800 (GmuD) [VEE95105.1]; NCTC8745_01326 (Bglc_2) [VEE96065.1]
GH2 (1): NCTC8745_02105 (LacZ) [VEE97520.1]
GH3 (1): NCTC8745_01028 (BglX) [VEE95503.1]
GH4 (1): NCTC8745_01199 (ChbF) [VEE95832.1]
GH13 (4): NCTC8745_01137 (Mall_1) [VEE95714.1]; NCTC8745_01585 (Mall_3) [VEE96558.1]; NCTC8745_01322 (Mall_2) [VEE96057.1]; NCTC8745_01136 (DexB) [VEE95712.1]
GH18 (2): NCTC8745_02202 [VEE97704.1]; NCTC8745_00285 (ChiD) [VEE94044.1]
GH18+GH20 (1): NCTC8745_00102 (StrH) [VEE93709.1]
GH23 (2): NCTC8745_01831 [VEE97008.1]; NCTC8745_01240 [VEE95909.1]
GH25 (1): NCTC8745_01702 [VEE96776.1]
GH32 (1): NCTC8745_01323 (ScrB) [VEE96059.1]
GH35 (2): NCTC8745_00595 (Bga_1) [VEE94634.1]; NCTC8745_01517 (Bga_2) [VEE96435.1]
GH38 (1): NCTC8745_01423 (YpdB) [VEE96255.1]
GH63 (1): NCTC8745_00061 (YgjK) [VEE93625.1]
GH65 (2): NCTC8745_00732 (KojP) [VEE94976.1]; NCTC8745_02452 (TrepP) [VEE98182.1]
GH73 (3): NCTC8745_01796 (LytG) [VEE96940.1]; NCTC8745_00204 [VEE93937.1]; NCTC8745_01533 [VEE96466.1]
GH73+CBM50 (1): NCTC8745_01302 [VEE96019.1]
GH73+CBM50+CBM50 (1): NCTC8745_02031 [VEE97376.1]
GH73+CBM50+CBM50+CBM50+CBM50+CBM50+CBM50 (1): NCTC8745_00580 [VEE94611.1]
GH88 (2): NCTC8745_01760 (Ugl_2) [VEE96871.1]; NCTC8745_00594 (Ugl_1) [VEE94632.1]
GH92 (1): NCTC8745_01742 (YpdD) [VEE96834.1]
GH94 (1): NCTC8745_01029 [VEE95505.1]
GH101 (1): NCTC8745_01512 [VEE96425.1]
GH105 (1): NCTC8745_00348 (YesR) [VEE94168.1]
GH125 (1): NCTC8745_01424 [VEE96257.1]
GH126 (1): NCTC8745_00660 [VEE94832.1]
GH136 (1): NCTC8745_01754 [VEE96859.1]
GH154 (2): NCTC8745_01761 [VEE96873.1]; NCTC8745_00592 [VEE94628.1]
GH170 (3): NCTC8745_01893 [VEE97128.1]; NCTC8745_01254 [VEE95932.1]; NCTC8745_00617 [VEE94678.1]
GT2 (12): NCTC8745_02247 (Yfdh_2) [VEE97783.1]; NCTC8745_01704 (CpsH) [VEE96780.1]; NCTC8745_01693 (Yfdh_1) [VEE96758.1]; NCTC8745_00663 (YdaM) [VEE94838.1]; NCTC8745_01921 (Pgac_2) [VEE97184.1]; NCTC8745_01720 [VEE96808.1]; NCTC8745_01714 (Pgac_1) [VEE96800.1]; NCTC8745_01709 (Kfoc_1) [VEE96790.1]; NCTC8745_01719 (Kfoc_2) [VEE96807.1]; NCTC8745_01721 (YefJ) [VEE96810.1]; NCTC8745_01701 (EpsI) [VEE96774.1]; NCTC8745_01700 (HyaD) [VEE96772.1]
GT2+GT2 (1): NCTC8745_01708 (Galt2) [VEE96788.1]
GT4 (4): NCTC8745_02227 (YwaG) [VEE97753.1]; NCTC8745_01770 (TagE) [VEE96890.1]; NCTC8745_02228 (MfpsA) [VEE97755.1]; NCTC8745_01774 [VEE96898.1]
GT8 (2): NCTC8745_01522 (Gspa_1) [VEE96446.1]; NCTC8745_01523 (Gspa_2) [VEE96448.1]
GT28 (1): NCTC8745_00775 (MurG) [VEE95057.1]
GT51 (3): NCTC8745_00943 (Pona_1) [VEE95346.1]; NCTC8745_01455 (Pona_2) [VEE96317.1]; NCTC8745_00455 (Pbp2A) [VEE94377.1]
GT119 (4): NCTC8745_01914 (Ftsw_2) [VEE97170.1]; NCTC8745_01088 (Ftsw_1) [VEE95623.1]; NCTC8745_01950 (Roda_2) [VEE97236.1]; NCTC8745_01089 (Roda_1) [VEE95625.1]
PL8 (1): NCTC8745_00600 [VEE94644.1]
CE4 (1): NCTC8745_01551 [VEE96497.1]
CE7 (1): NCTC8745_01026 (Axe1) [VEE95499.1]
CE9 (2): NCTC8745_02351 (Naga_2) [VEE97984.1]; NCTC8745_01106 (Naga_1) [VEE95656.1]
AA10 (2): NCTC8745_00286 (Gbpa_1) [VEE94046.1]; NCTC8745_02524 (Gbpa_2) [VEE98316.1]
CBM32+PL8 (1): NCTC8745_02340 [VEE97962.1]
CBM34+GH13 (1): NCTC8745_01135 (BbmA) [VEE95710.1]
CBM50 (1): NCTC8745_00361 (Yoch_1) [VEE94194.1]

Together, these records describe Enterococcus faecalis NCTC8745.